A KEGG organism pathway
Organism: Paraburkholderia caledonica (Prokaryotes > Bacteria > Betaproteobacteria > Paraburkholderia)
Projected from a reference pathway through KEGG orthologs, so not all of it need apply to this organism.
Only part of this genome's gene assignments is listed here.

## Reactions
* L-4-Hydroxyphenylglycine + L-Arginine + L-Serine => Nocardicin G. 5 ATP + 3 L-4-Hydroxyphenylglycine + L-Arginine + L-Serine + H2O <=> 5 AMP + 5 Diphosphate + Nocardicin G + L-4-Hydroxyphenylglycyl-L-arginine (R10880). Catalysed by MbtH protein: CUJ87_10455.
* L-Aspartate => 4-Phospho-L-aspartate. ATP + L-Aspartate <=> ADP + 4-Phospho-L-aspartate (R00480, EC 2.7.2.4). Catalysed by aspartate kinase: CUJ87_06005.
* (2S,4S)-4-Hydroxy-2,3,4,5-tetrahydrodipicolinate => 2,3,4,5-Tetrahydrodipicolinate. 2,3,4,5-Tetrahydrodipicolinate + NAD+ + H2O <=> (2S,4S)-4-Hydroxy-2,3,4,5-tetrahydrodipicolinate + NADH + H+ (R04198, EC 1.17.1.8). Catalysed by 4-hydroxy-tetrahydrodipicolinate reductase: CUJ87_14665.
* (2S,4S)-4-Hydroxy-2,3,4,5-tetrahydrodipicolinate => 2,3,4,5-Tetrahydrodipicolinate. 2,3,4,5-Tetrahydrodipicolinate + NADP+ + H2O <=> (2S,4S)-4-Hydroxy-2,3,4,5-tetrahydrodipicolinate + NADPH + H+ (R04199, EC 1.17.1.8). Catalysed by 4-hydroxy-tetrahydrodipicolinate reductase: CUJ87_14665.

## Other genes on the map
* asd (CUJ87_27145): aspartate-semialdehyde dehydrogenase [K00133; EC 1.2.1.11]

The pathway described above: Monobactam biosynthesis - Paraburkholderia caledonica
KEGG pathway pcj00261
Class: Metabolism > Biosynthesis of other secondary metabolites

Monobactams are beta-lactam antibiotics containing a monocyclic beta-lactam nucleus, which is structurally different from penicillin and cephalosporin core structures with another fused ring. This diagram shows biosynthesis of nocardicin A, a naturally occurring monobactam, via the pentapeptide formed by condensation of L-4-hydroxyphenylglycine (L-pHPG), L-arginine and L-serine. Other naturally occurring monobactams are also shown but the biosynthetic pathway is not yet fully characterized. Sulfazecin and other 3-aminomonobactamic acid derivatives are derived from serine or threonine, and tabtoxinine-beta-lactam is a phytotoxin. Aztreonam, a synthetic monobactam originally isolated as SQ 26,180 from Chromobacterium violaceum, is the first clinically used monobactam.
